MapMan bin: RNA processing > pre-mRNA splicing > U2-type-intron-specific major spliceosome > U2 small nuclear ribonucleoprotein particle (snRNP) > snRNP-associated protein (SR140)
Species: Medicago truncatula
Database: MapMan bin assignment (PLAZA 5.0)
Identifier: 16.2.1.2.10
Parent bin: RNA processing > pre-mRNA splicing > U2-type-intron-specific major spliceosome > U2 small nuclear ribonucleoprotein particle (snRNP)

Genes assigned to this bin (1):
- Medtr8g070490
